# Protein homeostasis > proteolysis > metallopeptidase activities > FtsH endopeptidase activities

Organism: Tripterygium wilfordii
Source: MapMan bin assignment (PLAZA 5.0)

Protein homeostasis > proteolysis > metallopeptidase activities > FtsH endopeptidase activities > FtsH mitochondrial protease complexes (9):
- TWI12G0624
- TWI23G1106
- TWI31G1224
- TWI34G1632
- TWI36G0239
- TWI39G0839
- TWI63G0691
- TWI74G0890
- TWI79G0215

Protein homeostasis > proteolysis > metallopeptidase activities > FtsH endopeptidase activities > FtsH plastidial protease complexes (6):
- TWI60G1097
- TWI79G1750
- TWI59G0450
- TWI23G1254
- TWI31G1099
- TWI12G0176

Identifier: 19.4.5.8
Parent bin: Protein homeostasis > proteolysis > metallopeptidase activities
Child terms with annotated genes: Protein homeostasis > proteolysis > metallopeptidase activities > FtsH endopeptidase activities > FtsH mitochondrial protease complexes (9); Protein homeostasis > proteolysis > metallopeptidase activities > FtsH endopeptidase activities > FtsH plastidial protease complexes (6)
